Glutamate metabolism in Azovibrio restrictus DSM 23866
Subsystem of EMBL GEMs Azovibrio restrictus DSM 23866, a genome-scale metabolic model of Azovibrio restrictus DSM 23866. It holds 5 reactions and 5 genes.
The model file names no subsystems; reactions are grouped by the subsystem or pathway that their identifiers have in BiGG, VMH, KEGG or MetaCyc, so a group may be only a fragment of its pathway.

1. Glutamine synthetase (GLNS), EC 6.3.1.2
   ATP + L-Glutamate + Ammonium → ADP + L-Glutamine + H+ + Phosphate  (cytosol)
   Genes: WP_026687399.1

2. Glutaminase (GLUN), EC 6.3.5.5
   L-Glutamine + H2O → L-Glutamate + Ammonium  (cytosol)
   Genes: WP_026686531.1

3. Glutamate dehydrogenase  NAD (GLUDxi), EC 1.4.1.4
   L-Glutamate + H2O + NAD+ → 2-Oxoglutarate + H+ + NADH + Ammonium  (cytosol)
   Genes: WP_026687572.1

4. Glutamate dehydrogenase (NADP) (GLUDy), EC 1.4.1.4
   L-Glutamate + H2O + NADP+ ⇌ 2-Oxoglutarate + H+ + NADPH + Ammonium  (cytosol)
   Genes: WP_026687572.1

5. Glutamate synthase (NADPH) (GLUSy), EC 1.4.1.13
   2-Oxoglutarate + L-Glutamine + H+ + NADPH → 2 L-Glutamate + NADP+  (cytosol)
   Genes: WP_026686893.1 and WP_043463970.1